A KEGG organism pathway
Organism: Phocaeicola dorei HS1_L_1_B_010 (Prokaryotes > Bacteria > Bacteroidota > Phocaeicola)
Derived from the reference map by orthology, which does not show that the pathway is active here.

Reaction sequence 1:
(1) Starch => D-Glucose 1-phosphate. Starch + Orthophosphate <=> Amylose + D-Glucose 1-phosphate (R02111, EC 2.4.1.1). Catalysed by glycogen phosphorylase: EL88_02810, EL88_10650; 4-alpha-glucanotransferase: EL88_01750; pullulanase: EL88_08595.
(2) D-Glucose 1-phosphate <=> D-Glucose 6-phosphate (R08639, EC 5.4.2.2). Catalysed by phosphoglucomutase: EL88_11995.

Further reactions:
- ADP-glucose => Amylose. ADP-glucose + Amylose <=> ADP + Amylose (R02421, EC 2.4.1.21). Catalysed by starch synthase: EL88_07550.
- Amylose <=> Starch (R02110, EC 2.4.1.18). Catalysed by 1,4-alpha-glucan branching enzyme: EL88_09945.
- D-Glucose 1-phosphate => CDP-glucose. CTP + D-Glucose 1-phosphate <=> Diphosphate + CDP-glucose (R00956, EC 2.7.7.33). Catalysed by glucose-1-phosphate cytidylyltransferase: EL88_15105.
- D-Glucose => D-Glucose 6-phosphate. ATP + D-Glucose <=> ADP + D-Glucose 6-phosphate (R00299, EC 2.7.1.2). Catalysed by glucokinase: EL88_17085.
- D-Glucose 6-phosphate <=> D-Fructose 6-phosphate (R00771, EC 5.3.1.9). Catalysed by glucose-6-phosphate isomerase: EL88_15440.
- UDP-glucose + D-Glucose 6-phosphate => alpha,alpha'-Trehalose 6-phosphate. UDP-glucose + alpha-D-Glucose 6-phosphate <=> UDP + alpha,alpha'-Trehalose 6-phosphate (R02737, EC 2.4.1.15). Catalysed by trehalose 6-phosphate synthase/phosphatase: EL88_09625.
- alpha,alpha'-Trehalose 6-phosphate => alpha,alpha-Trehalose. alpha,alpha'-Trehalose 6-phosphate + H2O <=> alpha,alpha-Trehalose + Orthophosphate (R02778, EC 3.1.3.12). Catalysed by trehalose 6-phosphate synthase/phosphatase: EL88_09625.
- Cellobiose => D-Glucose. Cellobiose + H2O <=> 2 D-Glucose (R00306, EC 3.2.1.21). Catalysed by beta-glucosidase: EL88_00310, EL88_16755, EL88_18355, EL88_19240, EL88_23725, EL88_24760.
- Cellodextrin => Cellobiose + D-Glucose. Cellodextrin + (n-2) H2O <=> (n-2) D-Glucose + Cellobiose (R02887, EC 3.2.1.21). Catalysed by beta-glucosidase: EL88_00310, EL88_16755, EL88_18355, EL88_19240, EL88_23725, EL88_24760.
- Starch => D-Glucose. Starch + H2O <=> D-Glucose + Starch (R01790, EC 3.2.1.3). Catalysed by glucan 1,4-alpha-glucosidase: EL88_01705.
- Starch <=> Dextrin + Maltose (R02112, EC 3.2.1.1). Catalysed by alpha-amylase: EL88_01200; alpha-amylase: EL88_07245.
- Maltose => D-Glucose. Maltose + H2O <=> 2 D-Glucose (R00028, EC 3.2.1.20). Catalysed by alpha-glucosidase: EL88_16390, EL88_19160, EL88_22475, EL88_23030, EL88_24865.
- Maltose => D-Glucose + Amylose. Amylose + n D-Glucose <=> n Maltose (R05196, EC 2.4.1.25). Catalysed by 4-alpha-glucanotransferase: EL88_01750.
- Dextrin => D-Glucose. Dextrin + H2O <=> D-Glucose + Dextrin (R01791, EC 3.2.1.3). Catalysed by glucan 1,4-alpha-glucosidase: EL88_01705.
- Maltodextrin => Maltose. Maltodextrin + H2O <=> Maltose (R11262, EC 3.2.1.1). Catalysed by alpha-amylase: EL88_01200; alpha-amylase: EL88_07245.
- Sucrose => D-Glucose + D-Fructose. Sucrose + H2O <=> D-Fructose + D-Glucose (R00801, EC 3.2.1.20). Catalysed by alpha-glucosidase: EL88_16390, EL88_19160, EL88_22475, EL88_23030, EL88_24865.
- D-Fructose => D-Fructose 6-phosphate. ATP + D-Fructose <=> ADP + D-Fructose 6-phosphate (R00760, EC 2.7.1.4). Catalysed by fructokinase: EL88_00940, EL88_19965.
- beta-D-Glucoside => D-Glucose. beta-D-Glucoside + H2O <=> D-Glucose + ROH (R03527, EC 3.2.1.21). Catalysed by beta-glucosidase: EL88_00310, EL88_16755, EL88_18355, EL88_19240, EL88_23725, EL88_24760.

Name of this pathway: Starch and sucrose metabolism - Phocaeicola dorei HS1_L_1_B_010
KEGG pathway bdo00500
Class: Metabolism > Carbohydrate metabolism

Modules complete in this genome:
- Glycogen degradation, glycogen => glucose-6P (M00855)
